MapMan bin: Chromatin organisation
Species: Solanum tuberosum
Database: MapMan bin assignment (PLAZA 5.0)
Identifier: 12
Child terms with annotated genes: Chromatin organisation > chromatin structure (87); Chromatin organisation > histone chaperone activities (25); Chromatin organisation > post-translational histone modification (140); Chromatin organisation > nucleosome remodeling (56); Chromatin organisation > DNA methylation (72); Chromatin organisation > organelle machinery (7)

Chromatin organisation > chromatin structure (87):
- PGSC0003DMG402006315
- PGSC0003DMG400036124
- PGSC0003DMG400008610
- LOC102592368 (probable histone H2AXb)
- LOC102590470 (histone H2B-like)
- PGSC0003DMG400012086
- LOC102586233 (histone H2A.6-like)
- LOC102589354 (histone H1-like)
- LOC102586395 (histone H1)
- LOC102580684 (probable histone H2A.3)
- LOC102604023 (HMG1/2-like protein)
- LOC102578715 (probable histone H2A.3)
- LOC102593129 (histone H2B.1)
- LOC102597735 (protein DEK-like)
- LOC102597610 (probable histone H2AXb)
- PGSC0003DMG400047301
- LOC102584277 (FACT complex subunit SSRP1-like)
- PGSC0003DMG400008696
- LOC102581733 (high mobility group B protein 1)
- LOC102591121 (probable histone H2A.3)
- LOC102599000 (high mobility group B protein 7-like)
- PGSC0003DMG400046579
- LOC102603971 (histone H2AX-like)
- LOC107057692 (histone H2B.1)
- PGSC0003DMG401014410
- LOC102589599 (histone H2B.3-like)
- LOC102587010 (histone H2A-like)
- LOC102598032 (histone H2A.1)
- PGSC0003DMG400015545
- LOC102580348 (probable histone H2A.3)
- PGSC0003DMG400030832
- PGSC0003DMG400023523
- PGSC0003DMG400023522
- LOC102581303 (probable histone H2A variant 3)
- PGSC0003DMG400030402
- LOC102584625 (histone H3.2-like)
- PGSC0003DMG400015525
- LOC102591023 (probable histone H2A variant 1)
- PGSC0003DMG400030401
- PGSC0003DMG400016682
- PGSC0003DMG400040541
- LOC102594501 (HMG1/2-like protein)
- PGSC0003DMG400003816
- PGSC0003DMG400028770
- PGSC0003DMG400030399
- PGSC0003DMG400030400
- PGSC0003DMG401006333
- PGSC0003DMG400028071
- PGSC0003DMG400016151
- LOC102594746 (high mobility group B protein 13-like)
- LOC102602475 (histone H2B.3-like)
- PGSC0003DMG400016793
- PGSC0003DMG400015565
- PGSC0003DMG400043882
- PGSC0003DMG400002965
- LOC102578765 (high mobility group B protein 15-like)
- PGSC0003DMG400022836
- PGSC0003DMG400038458
- PGSC0003DMG400027736
- PGSC0003DMG401026940
- LOC102587542 (histone H2AX-like)
- LOC102585268 (histone H2B.3-like)
- LOC102583906 (histone H1)
- LOC102585943 (histone H2B-like)
- LOC107060327 (late histone H2B.L4-like)
- PGSC0003DMG400025261
- PGSC0003DMG400032112
- LOC102591139 (histone H1-like)
- LOC102593200 (histone H2B.7-like)
- LOC102604745 (probable histone H2A variant 1)
- PGSC0003DMG400013103
- LOC102582157 (probable histone H2A.1)
- LOC102597419 (histone H4)
- PGSC0003DMG400003769
- LOC102589130 (probable histone H2B.1-like)
- LOC102601239 (histone H2B)
- PGSC0003DMG400031778
- PGSC0003DMG400017326
- LOC107063246 (histone H2B.3)
- LOC102593790 (histone H2B 7-like)
- LOC102584805 (high mobility group B protein 9)
- LOC102599334 (histone H3.2-like)
- LOC102584719 (protein DEK)
- LOC102578986 (histone H2B.2)
- PGSC0003DMG400025246
- PGSC0003DMG400043992
- LOC102582468 (histone H2A-beta, sperm-like)

Chromatin organisation > histone chaperone activities (25):
LOC102581934, PGSC0003DMG400006933, LOC102599244, LOC102599978, LOC102582645, LOC102594303, PGSC0003DMG400021925, LOC102603212, LOC102604221, LOC102602088, LOC102586972, LOC102602385, LOC102587956, LOC102593838, LOC102600796, LOC102593580, LOC102603143, LOC102589701, PGSC0003DMG400002498, PGSC0003DMG401008204, LOC102588201, LOC102591576, PGSC0003DMG400014535, LOC102589152, LOC102605655

Chromatin organisation > post-translational histone modification (140):
FIN1, LOC102577673, LOC102578725, LOC102578746, LOC102579037, LOC102579305, LOC102579711, LOC102580223, LOC102580710, LOC102581727, LOC102582475, LOC102582635, LOC102583083, LOC102583352, LOC102584539, LOC102584723, LOC102584749, LOC102584850, LOC102585198, LOC102585307, LOC102585838, LOC102585842, LOC102586247, LOC102586676, LOC102587141,
LOC102587229, LOC102587267, LOC102587655, LOC102587819, LOC102588044, LOC102588139, LOC102588268, LOC102588319, LOC102589674, LOC102589999, LOC102590970, LOC102591001, LOC102591064, LOC102591475, LOC102591692, LOC102592101, LOC102592153, LOC102592275, LOC102592430, LOC102592748, LOC102592914, LOC102593361, LOC102593415, LOC102593580, LOC102593605,
LOC102593818, LOC102594965, LOC102595265, LOC102595280, LOC102595508, LOC102595604, LOC102596516, LOC102596664, LOC102596793, LOC102596937, LOC102597045, LOC102597815, LOC102598016, LOC102598283, LOC102599332, LOC102599499, LOC102599792, LOC102600200, LOC102600253, LOC102600647, LOC102600733, LOC102600769, LOC102600914, LOC102601112, LOC102601383,
LOC102602044, LOC102602535, LOC102602563, LOC102603045, LOC102603072, LOC102603454, LOC102603987, LOC102604413, LOC102604901, LOC102605058, LOC102605249, LOC102605523, LOC102605551, LOC102605718, LOC102605874, LOC102606021, LOC107057892, LOC107062222, PGSC0003DMG400000673, PGSC0003DMG400003312, PGSC0003DMG400003635, PGSC0003DMG400004279, PGSC0003DMG400004289, PGSC0003DMG400005328, PGSC0003DMG400008452,
PGSC0003DMG400009121, PGSC0003DMG400010891, PGSC0003DMG400010972, PGSC0003DMG400013092, PGSC0003DMG400013647, PGSC0003DMG400013832, PGSC0003DMG400013833, PGSC0003DMG400017150, PGSC0003DMG400017665, PGSC0003DMG400018168, PGSC0003DMG400018290, PGSC0003DMG400018506, PGSC0003DMG400018520, PGSC0003DMG400018580, PGSC0003DMG400020151, PGSC0003DMG400021194, PGSC0003DMG400022278, PGSC0003DMG400022994, PGSC0003DMG400024952, PGSC0003DMG400026174, PGSC0003DMG400026529, PGSC0003DMG400026532, PGSC0003DMG400029649, PGSC0003DMG400031112, PGSC0003DMG400032142,
PGSC0003DMG400038331, PGSC0003DMG400041308, PGSC0003DMG400042856, PGSC0003DMG400043199, PGSC0003DMG401017043, PGSC0003DMG401018219, PGSC0003DMG402003328, PGSC0003DMG402003767, PGSC0003DMG402011157, PGSC0003DMG402011586, PGSC0003DMG402016626, PGSC0003DMG402018219, PGSC0003DMG402022350, PGSC0003DMG402023368, PGSC0003DMG402029710

Chromatin organisation > nucleosome remodeling (56):
LOC102578885 LOC102579037 LOC102580212 LOC102580479 LOC102582052 LOC102582627 LOC102582931 LOC102584029 LOC102584201 LOC102584572 LOC102584723 LOC102586227 LOC102586778 LOC102587176 LOC102588387 LOC102589747 LOC102592223 LOC102592615 LOC102592914 LOC102593346 LOC102593669 LOC102593881 LOC102594360 LOC102595123 LOC102596119
LOC102597163 LOC102597315 LOC102598495 LOC102598577 LOC102599561 LOC102599978 LOC102600126 LOC102600133 LOC102600272 LOC102600647 LOC102600927 LOC102601112 LOC102602071 LOC102602635 LOC102602865 LOC102603050 LOC102605551 LOC102606294 PGSC0003DMG400002766 PGSC0003DMG400003635 PGSC0003DMG400004819 PGSC0003DMG400009988 PGSC0003DMG400010601 PGSC0003DMG400010604 PGSC0003DMG400012815
PGSC0003DMG400013567 PGSC0003DMG400014490 PGSC0003DMG400024186 PGSC0003DMG400027786 PGSC0003DMG400029599 PGSC0003DMG400038700

Chromatin organisation > DNA methylation (72):
- LOC102578288 (uncharacterized LOC102578288)
- LOC102578387 (E3 ubiquitin-protein ligase ORTHRUS 2-like)
- LOC102578609 (methyl-CpG-binding domain-containing protein 10-like)
- LOC102578708 (histone-lysine N-methyltransferase family member SUVH9-like)
- LOC102579046 (histone-lysine N-methyltransferase, H3 lysine-9 specific SUVH1-like)
- LOC102579829 (protein SAWADEE HOMEODOMAIN HOMOLOG 1)
- LOC102579983 (SNF2 domain-containing protein CLASSY 1-like)
- LOC102580095 (trihelix transcription factor ASR3)
- LOC102580540 (uncharacterized LOC102580540)
- LOC102581153 (uncharacterized LOC102581153)
- LOC102584031 (increased DNA methylation 2)
- LOC102584298 (uncharacterized LOC102584298)
- LOC102585012 (protein INVOLVED IN DE NOVO 2)
- LOC102586573 (ribonuclease 3-like protein 2)
- LOC102587045 (ATP-dependent DNA helicase DDM1-like)
- LOC102587973 (uncharacterized LOC102587973)
- LOC102588195 (protein chromatin remodeling 35-like)
- LOC102588305 (methyl-CpG-binding domain-containing protein 2)
- LOC102588408 (uncharacterized LOC102588408)
- LOC102589858 (protein SAWADEE HOMEODOMAIN HOMOLOG 2-like)
- LOC102589875 (protein argonaute 4)
- LOC102590245 (MORC family CW-type zinc finger protein 3-like)
- LOC102591245 (protein argonaute 2-like)
- LOC102593259 (uncharacterized LOC102593259)
- LOC102594068 (transcriptional activator DEMETER-like)
- LOC102595289 (methyl-CpG-binding domain-containing protein 5-like)
- LOC102596505 (histone-lysine N-methyltransferase family member SUVH9-like)
- LOC102596562 (factor of DNA methylation 4)
- LOC102597039 (protein ROS1-like)
- LOC102597291 (methyl-CpG-binding domain-containing protein 11-like)
- LOC102597982 (methyl-CpG-binding domain-containing protein 11-like)
- LOC102598254 (DNA (cytosine-5)-methyltransferase DRM2-like)
- LOC102598897 (factor of DNA methylation 1-like)
- LOC102599159 (uncharacterized LOC102599159)
- LOC102599498 (uncharacterized LOC102599498)
- LOC102600118 (methyl-CpG-binding domain-containing protein 11-like)
- LOC102600926 (RNA-directed DNA methylation 4)
- LOC102600977 (ATP-dependent DNA helicase DDM1-like)
- LOC102601580 (histone-lysine N-methyltransferase, H3 lysine-9 specific SUVH1-like)
- LOC102602958 (methyl-CpG-binding domain-containing protein 4-like)
- LOC102604021 (protein argonaute 4)
- LOC102606058 (DNA (cytosine-5)-methyltransferase DRM1-like)
- LOC107060103 (methyl-CpG-binding domain-containing protein 5-like)
- LOC107061266 (uncharacterized LOC107061266)
- LOC107062387 (uncharacterized LOC107062387)
- LOC107062700 (protein RDM1-like)
- PGSC0003DMG400003538
- PGSC0003DMG400004285
- PGSC0003DMG400004408
- PGSC0003DMG400006274
- PGSC0003DMG400006275
- PGSC0003DMG400012431
- PGSC0003DMG400013305
- PGSC0003DMG400013771
- PGSC0003DMG400014420
- PGSC0003DMG400015535
- PGSC0003DMG400018493
- PGSC0003DMG400021212
- PGSC0003DMG400023431
- PGSC0003DMG400030941
- PGSC0003DMG400030985
- PGSC0003DMG400031732
- PGSC0003DMG400032265
- PGSC0003DMG400032269
- PGSC0003DMG400038824
- PGSC0003DMG400039476
- PGSC0003DMG400040737
- PGSC0003DMG400042312
- PGSC0003DMG401014189
- PGSC0003DMG401028774
- PGSC0003DMG402012010
- PGSC0003DMG402028774

Chromatin organisation > organelle machinery (7):
- LOC107063144 (protein TRI1-like)
- LOC102600426 (upstream activation factor subunit UAF30-like)
- LOC102593782 (protein TRI1-like)
- LOC102593466 (uncharacterized LOC102593466)
- LOC102588960 (uncharacterized LOC102588960)
- LOC102582673 (uncharacterized LOC102582673)
- LOC102582026 (zinc finger CCCH domain-containing protein 19-like)
